Cholesterol biosynthesis in Strigomonas culicis

Class: Steroid biosynthesis. Proteins placed by automatic annotation (unreviewed entries).

Member: diphosphomevalonate decarboxylase (EC 4.1.1.33). Genes: STCU_00630 (S9UE85)
  (R)-5-diphosphomevalonate + ATP = isopentenyl diphosphate + ADP + CO2 + phosphate [RHEA:23732]
